EMBL GEMs Tatumella citrea DSM 13699: Exchange and demand reactions
Organism: Tatumella citrea DSM 13699
336 reactions.

Boundary reactions, extracellular space, both ways: (R)-Propane-1,2-diol; (S)-Propane-1,2-diol; D-Glucose; H2O; 1,4-alpha-D-glucan; 2',3'-Cyclic AMP; 2',3'-Cyclic CMP; 2',3'-Cyclic GMP; 2',3'-Cyclic UMP; Meso-2,6-Diaminoheptanedioate; H+; 2 Hydroxymethyl phenol; 2-Phosphoglycolate; D-Glycerate 2-phosphate; 3,4-Dihydroxybenzoate; 3,4-Dihydroxyphenylacetaldehyde; L-Leucine; 3'-AMP; 3'-cmp; 3'-GMP; 3 Hydroxyphenylacetic acid; 3-Hydroxypropanoate; 3-Methylbutanoic acid; 3-Oxoadipate; L-alanine-D-glutamate-meso-2,6-diaminoheptanedioate; 3-Phospho-D-glycerate; 3'-UMP; 4-Hydroxybenzoate; 4-Hydroxyphenylacetaldehyde; L-Alanine; 4-Hydroxy-L-threonine; Chloride; L-alanine-D-glutamate-meso-2,6-diaminoheptanedioate-D-alanine; 5-Dehydro-D-gluconate; 5-Methylthio-D-ribose; L-Arabinose; 4-Aminobutanoate; Acetoacetate; Acetaldehyde; N-Acetyl-D-galactosamine 1-phosphate; N-Acetyl-D-galactosamine; N-Acetyl-D-glucosamine 1-phosphate; N-Acetyl-D-glucosamine; Acetate; Choline; N-Acetyl-D-mannosamine; N-Acetylmuramate; N-Acetylneuraminate; 4-Amino-4-deoxy-L-arabinose modified core oligosaccharide lipid A; Cis-Aconitate; Phosphate; O-Acetyl-L-serine; Adenosine; Inosine; Ammonium; Adenine; Agmatine; 2-Oxoglutarate; L-Malate; D-Alanyl-D-alanine; L-Asparagine; L-Cysteine; D-Alanine; L-Glutamine; Glycine; L-Serine; L-Threonine; L-Arginine; Allantoin; AMP; Cys-Gly; Maltose; Maltotriose; N-Acetyl-D-glucosamine(anhydrous)N-Acetylmuramic acid; D Arabinose; Fe3+; Arbutin; L-Lysine; Ornithine; L-Ascorbate; L-Aspartate; L-Phenylalanine; Arsenite; Arsenate; Potassium; L-Proline; Beta-Alanine; Cellobiose; Methanol; Alpha Methyl D glucoside; Beta Methylglucoside; R R 2 3 Butanediol; Butanol; Butanesulfonate; Butanesulfonate; Butyrate (n-C4:0); Benzoate; Calcium; N,N'-diacetylchitobiose; Citrate; Magnesium; Mn2+; Co2+; Zinc; Succinate; Formate; Cold adapted KDO(2)-lipid (A); Oxalate; CMP; CO2; Core oligosaccharide lipid A; Core oligosaccharide lipid A diphosphate; L-Carnitine; Cytosine; Cu2+; Cu+; Hydrogen cyanide; Cyanate; O2; D-Cysteine; L-Glutamate; Cytidine; Diacetyl; Deoxyadenosine; Deoxyinosine; DAMP; Decanoate (n-C10:0); DCMP; Deoxycytidine; Dodecanoate (n-C12:0); 2-Dehydro-3-deoxy-D-gluconate; DGMP; Deoxyguanosine; Dihydroxyacetone; DIMP; D-Lactate; Dimethyl sulfide; Dimethyl sulfoxide; Dopamine; Deoxyribose; D-Serine; DTMP; DUMP; Deoxyuridine; 1-deoxy-D-xylulose; (enterobacterial common antigen)x4 core oligosaccharide lipid A; Phosphoethanolamine KDO(2)-lipid (A); D-Galacturonate; Hexadecanoate (n-C16:0); Hexadecenoate (n-C16:1).
Boundary reactions, extracellular space, both ways: Octadecanoate (n-C18:0); Octadecenoate (n-C18:1); Tetradecanoate (n-C14:0); Ethanolamine; Ethanesulfonate; Ethanesulfonate; Ethanol; H2; D-Fructose 6-phosphate; Formaldehyde; Fe2+; Fe(III)dicitrate; Ferric 2,3-dihydroxybenzoylserine; Enterochelin; Fe-enterobactin; Formamide; D-Fructose; D-Fructuronate; L-Fucose; Fumarate; D-Glucose 1-phosphate; Sn-Glycero-3-phosphocholine; Sn-Glycero-3-phosphoethanolamine; Glycerophosphoglycerol; Sn-Glycero-3-phospho-1-inositol; Glycerophosphoserine; D-Glucose 6-phosphate; Alpha-D-Galactose 1-phosphate; D-Galactose; Beta D-Galactose; D-Galactonate; D-Galactarate; Galactitol; D-Glucosamine 6-phosphate; D-Glucosamine; GDP; Reduced glutathione; D-Gluconate; D-Glucarate; D-Glucuronate 1-phosphate; D-Glucuronate; Glycerol 3-phosphate; D-Glyceraldehyde; Glycine betaine; Glycerol 2-phosphate; (R)-Glycerate; Glycolate; Glycerol; GMP; Guanosine; Hydrogen peroxide; GTP; Guanine; Hydrogen sulfide; 3-hydroxycinnamic acid; Hexanesulfonate; L-Histidine; L-Homoserine; 4-Hydroxyphenylacetate; 3-(3-hydroxy-phenyl)propionate; Hydroquinone; Hypoxanthine; Hexanoate (n-C6:0); Taurine; Isocitrate; Indole 3 acetaldehyde; L-Idonate; L-Isoleucine; IMP; Indole; Myo-Inositol; Isethionic acid; Isethionate; KDO(2)-lipid IV(A); Lactose; L-alanine-D-glutamate; L-alanine-L-glutamate; KDO(2)-lipid (A); Hepta-acylated core oligosaccharide lipid A (E. coli); Hepta-acylated KDO(2)-lipid (A); Lipoate; L-Lactate; D-Malate; Maltohexaose; Maltopentaose; Maltotetraose; D-Mannose 1-phosphate; D-Mannose 6-phosphate; D-Mannose; 2(alpha-D-Mannosyl)-D-glycerate; Melibiose; L-Methionine; L-Methionine Sulfoxide; L-methionine-R-sulfoxide; S-Methyl-L-methionine; D-Mannitol; Molybdate; Methanesulfonate; Nitrous oxide; Nitrogen; Nicotinate; NMN; Nitrite; UMP; N Ribosylnicotinamide C11H15N2O5; Nitrate; Nitric oxide; Uridine; Oxaloacetate; Octanoate (n-C8:0); Orotate; Phenylacetaldehyde; Phenylacetic acid; Phthiocerol dimycocerosate A (Mtb); Phenethylamine; (R)-Pantothenate; Propanal; Propionate (n-C3:0); Phenylpropanoate; Phosphonate; L-Prolinylglycine; O-Phospho-L-serine; Putrescine; Pyridoxamine; Pyridoxine; Pyridoxal; Pyruvate; Quinate; UDPglucose; Sulfate; Urate; L-Tryptophan; L-Tyrosine; L-Valine; Alpha-D-Ribose 5-phosphate; Raffinose; Ribitol; Spermidine; Thiocyanate; UDPgalactose; Urea; D-Ribose; Salmochelin-S2-Fe-III; Salmochelin-S4-Fe-III; Salmochelin-SX; Salicin; D-Sorbitol; Shikimate; Sulfite; Sulfur.
Boundary reactions, extracellular space, both ways: Sucrose; Sulfoacetate; Sulfoacetate; D-tartrate; L-tartrate; Tetrathionate; Thiamin; Thymidine; Thymine; L-Threonine O-3-phosphate; Trimethylamine; Trimethylamine N-oxide; Toluene; Trehalose; Thiosulfate; Tetradecenoate (n-C14:1); Tyramine; Phosphotyrosine; UDP-N-acetyl-D-glucosamine; UDP-N-acetyl-D-galactosamine; UDP-D-glucuronate; Uracil; Xanthine; Xanthosine 5'-phosphate; Xanthosine; D-Xylose; L-Xylulose.
Boundary reactions, cytosol, leaves the system: 2-Octaprenyl-6-hydroxyphenol; P-Cresol; 4-Hydroxy-benzyl alcohol; 5'-deoxyribose; Bis-molybdopterin guanine dinucleotide; Heme O; 4-hydroxy-5-methyl-3(2H)-furanone; Lipoate (protein bound); Siroheme.